Organism: Ostreococcus lucimarinus
Source: MapMan bin assignment (Mercator4 X4, Ensembl Plants 39)

Genes assigned to this bin (1):
- OSTLU_33116 (hypothetical protein)

MapMan bin: RNA biosynthesis > RNA polymerase II-dependent transcription > MEDIATOR transcription co-activator complex > middle module > MED10 component
Identifier: 15.3.6.2.4
Parent bin: RNA biosynthesis > RNA polymerase II-dependent transcription > MEDIATOR transcription co-activator complex > middle module
